Proline biosynthesis in Humibacter BT305

Genome GCA_003347035.1 (Actinomycetota); 3 of 4 orthologous groups present.

- ProB, Glutamate 5-kinase (COG0263; EC 2.7.2.11): DVJ78_13145 (AXH36241.1, 277 aa)
  L-glutamate + ATP = L-glutamyl 5-phosphate + ADP
- ProA, Gamma-glutamyl phosphate reductase (COG0014; EC 1.2.1.41): DVJ78_13140 (AXH36240.1, 426 aa)
  L-glutamate 5-semialdehyde + phosphate + NADP(+) = L-glutamyl 5-phosphate + NADPH + H(+)
- ProC, Pyrroline-5-carboxylate reductase (COG0345; EC 1.5.1.2): DVJ78_00755 (AXH34162.1, 294 aa), DVJ78_17540 (AXH37446.1, 277 aa)
  (1) L-proline + NAD(+) = (S)-1-pyrroline-5-carboxylate + NADH + 2 H(+). (2) L-proline + NADP(+) = (S)-1-pyrroline-5-carboxylate + NADPH + 2 H(+)
Not found in this genome: OCDMu (COG2423)
